A KEGG organism pathway
Organism: Zobellella denitrificans (Prokaryotes > Bacteria > other Gammaproteobacteria > Zobellella)
Genes are placed on KEGG's reference pathway by orthology. The organism may not use every step.

## Reaction sequence 1
(1) Putrescine => gamma-L-Glutamylputrescine. ATP + L-Glutamate + Putrescine <=> ADP + Orthophosphate + gamma-L-Glutamylputrescine (R07414, EC 6.3.1.11). Catalysed by gamma-glutamylputrescine synthase: AN401_15160.
(2) gamma-L-Glutamylputrescine => gamma-Glutamyl-gamma-aminobutyraldehyde. gamma-L-Glutamylputrescine + H2O + Oxygen <=> gamma-Glutamyl-gamma-aminobutyraldehyde + Ammonia + Hydrogen peroxide (R07415, EC 1.4.3.-). Catalysed by gamma-glutamylputrescine oxidase: AN401_11295, AN401_15140.
(3) gamma-Glutamyl-gamma-aminobutyraldehyde => 4-(L-gamma-Glutamylamino)butanoate. gamma-Glutamyl-gamma-aminobutyraldehyde + NAD+ + H2O <=> 4-(L-gamma-Glutamylamino)butanoate + NADH + H+ (R07417, EC 1.2.1.99). Catalysed by 4-(gamma-glutamylamino)butanal dehydrogenase: AN401_15145. Alternatively: gamma-Glutamyl-gamma-aminobutyraldehyde + NADP+ + H2O <=> 4-(L-gamma-Glutamylamino)butanoate + NADPH + H+ (R07418, EC 1.2.1.99). Catalysed by 4-(gamma-glutamylamino)butanal dehydrogenase: AN401_15145.
(4) 4-(L-gamma-Glutamylamino)butanoate => 4-Aminobutanoate. 4-(L-gamma-Glutamylamino)butanoate + H2O <=> 4-Aminobutanoate + L-Glutamate (R07419, EC 3.5.1.94). Catalysed by gamma-glutamyl-gamma-aminobutyrate hydrolase: AN401_15155.

## Reaction sequence 2
(1) L-Glutamate => L-Glutamyl 5-phosphate. ATP + L-Glutamate <=> ADP + L-Glutamyl 5-phosphate (R00239, EC 2.7.2.11). Catalysed by glutamate 5-kinase: AN401_13715.
(2) L-Glutamyl 5-phosphate => L-Glutamate 5-semialdehyde. L-Glutamate 5-semialdehyde + Orthophosphate + NADP+ <=> L-Glutamyl 5-phosphate + NADPH + H+ (R03313, EC 1.2.1.41). Catalysed by glutamate-5-semialdehyde dehydrogenase: AN401_13710.
(3) L-Glutamate 5-semialdehyde <=> (S)-1-Pyrroline-5-carboxylate. L-Glutamate 5-semialdehyde <=> (S)-1-Pyrroline-5-carboxylate + H2O (R03314). Non-enzymatic.
(4) (S)-1-Pyrroline-5-carboxylate <=> L-Proline. L-Proline + NADP+ <=> (S)-1-Pyrroline-5-carboxylate + NADPH + H+ (R01251, EC 1.5.1.2). Catalysed by pyrroline-5-carboxylate reductase: AN401_02205.

## Reaction sequence 3
(1) L-Proline => (S)-1-Pyrroline-5-carboxylate. L-Proline + Quinone <=> (S)-1-Pyrroline-5-carboxylate + Hydroquinone (R01253, EC 1.5.5.2). Catalysed by RHH-type transcriptional regulator, proline utilization regulon repressor / proline dehydrogenase / delta 1-pyrroline-5-carboxylate dehydrogenase: AN401_01990, AN401_07925.
(2) (S)-1-Pyrroline-5-carboxylate <=> L-Glutamate 5-semialdehyde. L-Glutamate 5-semialdehyde <=> (S)-1-Pyrroline-5-carboxylate + H2O (R03314). Non-enzymatic.
(3) L-Glutamate 5-semialdehyde => L-Glutamate. L-Glutamate 5-semialdehyde + NADP+ + H2O <=> L-Glutamate + NADPH + H+ (R13148, EC 1.2.1.88). Catalysed by RHH-type transcriptional regulator, proline utilization regulon repressor / proline dehydrogenase / delta 1-pyrroline-5-carboxylate dehydrogenase: AN401_01990, AN401_07925.

## Reaction sequence 4 (genes listed for only part of it)
(1) L-Arginine => N2-Succinyl-L-arginine. Succinyl-CoA + L-Arginine <=> CoA + N2-Succinyl-L-arginine (R00832, EC 2.3.1.109). Catalysed by arginine N-succinyltransferase: AN401_15020.
(2) N2-Succinyl-L-arginine => N2-Succinyl-L-ornithine. N2-Succinyl-L-arginine + 2 H2O <=> N2-Succinyl-L-ornithine + CO2 + 2 Ammonia (R04189, EC 3.5.3.23). Catalysed by succinylarginine dihydrolase: AN401_11425.
(3) N2-Succinyl-L-ornithine => N-Succinyl-L-glutamate 5-semialdehyde. Reaction R04217. No gene is listed for this step.
(4) N-Succinyl-L-glutamate 5-semialdehyde => N-Succinyl-L-glutamate. N-Succinyl-L-glutamate 5-semialdehyde + NAD+ + H2O <=> N-Succinyl-L-glutamate + NADH + H+ (R05049, EC 1.2.1.71). Catalysed by succinylglutamic semialdehyde dehydrogenase: astD (AN401_15015).
(5) N-Succinyl-L-glutamate => L-Glutamate. N-Succinyl-L-glutamate + H2O <=> L-Glutamate + Succinate (R00411, EC 3.5.1.96). Catalysed by succinylglutamate desuccinylase: AN401_11485.

## Reaction sequence 5 (genes listed for only part of it)
(1) L-Arginine => Agmatine. L-Arginine <=> Agmatine + CO2 (R00566, EC 4.1.1.19). Catalysed by arginine decarboxylase: AN401_03755; arginine decarboxylase: AN401_10160.
(2) Agmatine => Putrescine. Agmatine + H2O <=> Putrescine + Urea (R01157, EC 3.5.3.11). Catalysed by agmatinase: AN401_04105.
(3) New starting compound: S-Adenosyl-L-methionine => S-Adenosylmethioninamine. Reaction R00178. No gene is listed for this step.
(4) S-Adenosylmethioninamine + Putrescine => Spermidine. Reaction R01920. No gene is listed for this step.

## Further reactions
- N4-Acetylaminobutanal => 4-Acetamidobutanoate. N4-Acetylaminobutanal + NAD+ + H2O <=> 4-Acetamidobutanoate + NADH + H+ (R05050, EC 1.2.1.3). Catalysed by aldehyde dehydrogenase (NAD+): AN401_10805.
- (S)-1-Pyrroline-5-carboxylate <=> L-Proline. L-Proline + NAD+ <=> (S)-1-Pyrroline-5-carboxylate + NADH + H+ (R01248, EC 1.5.1.2). Catalysed by pyrroline-5-carboxylate reductase: AN401_02205.
- 4-Guanidinobutanamide => 4-Guanidinobutanoate. 4-Guanidinobutanamide + H2O <=> 4-Guanidinobutanoate + Ammonia (R03180, EC 3.5.1.4). Catalysed by amidase: AN401_05655.
- 4-Guanidinobutanal => 4-Guanidinobutanoate. 4-Guanidinobutanal + NAD+ + H2O <=> 4-Guanidinobutanoate + NADH + H+ (R03177, EC 1.2.1.54). Catalysed by 4-guanidinobutyraldehyde dehydrogenase / NAD-dependent aldehyde dehydrogenase: AN401_16830.
- Agmatine => N-Carbamoylputrescine. Agmatine + H2O <=> N-Carbamoylputrescine + Ammonia (R01416, EC 3.5.3.12). Catalysed by agmatine deiminase: AN401_10880.
- N-Carbamoylputrescine => Putrescine. N-Carbamoylputrescine + H2O <=> Putrescine + CO2 + Ammonia (R01152, EC 3.5.1.53). Catalysed by N-carbamoylputrescine amidase: AN401_10875.
- 4-Aminobutyraldehyde => 4-Aminobutanoate. 4-Aminobutyraldehyde + NADP+ + H2O <=> 4-Aminobutanoate + NADPH + H+ (R01986, EC 1.2.1.3). Catalysed by aldehyde dehydrogenase (NAD+): AN401_10805.
- 4-Aminobutyraldehyde => 4-Aminobutanoate. 4-Aminobutyraldehyde + NAD+ + H2O <=> 4-Aminobutanoate + NADH + H+ (R02549, EC 1.2.1.3, 1.2.1.-). Catalysed by aldehyde dehydrogenase (NAD+): AN401_10805; 4-guanidinobutyraldehyde dehydrogenase / NAD-dependent aldehyde dehydrogenase: AN401_16830.
- Putrescine => 4-Aminobutyraldehyde. Putrescine + Pyruvate <=> 4-Aminobutyraldehyde + L-Alanine (R08714, EC 2.6.1.113). Catalysed by putrescine---pyruvate transaminase: AN401_11280, AN401_16825.
- Carboxyspermidine => Spermidine. Carboxyspermidine <=> Spermidine + CO2 (R09081, EC 4.1.1.96). Catalysed by carboxynorspermidine decarboxylase: AN401_18475.
- Creatine => Urea + Sarcosine. Creatine + H2O <=> Sarcosine + Urea (R01566, EC 3.5.3.3). Catalysed by creatinase: AN401_07415.
- Creatinine <=> Creatine. Creatinine + H2O <=> Creatine (R01884, EC 3.5.2.10). Catalysed by creatinine amidohydrolase: AN401_07425.
- Creatinine => N-Methylhydantoin. Creatinine + H2O <=> N-Methylhydantoin + Ammonia (R02922, EC 3.5.4.21). Catalysed by cytosine/creatinine deaminase: AN401_10730.
- N-Methylhydantoin <=> N-Carbamoylsarcosine. ATP + N-Methylhydantoin + 2 H2O <=> ADP + Orthophosphate + N-Carbamoylsarcosine (R03187, EC 3.5.2.14). Catalysed by N-methylhydantoinase A: AN401_10585; N-methylhydantoinase B: AN401_10590.
- L-Glutamate 5-semialdehyde => L-Glutamate. L-Glutamate 5-semialdehyde + NAD+ + H2O <=> L-Glutamate + NADH + H+ (R00245, EC 1.2.1.88). Catalysed by RHH-type transcriptional regulator, proline utilization regulon repressor / proline dehydrogenase / delta 1-pyrroline-5-carboxylate dehydrogenase: AN401_01990, AN401_07925.
- (S)-1-Pyrroline-5-carboxylate => L-Glutamate. (S)-1-Pyrroline-5-carboxylate + NAD+ + 2 H2O <=> L-Glutamate + NADH + H+ (R00707, EC 1.2.1.88). Catalysed by RHH-type transcriptional regulator, proline utilization regulon repressor / proline dehydrogenase / delta 1-pyrroline-5-carboxylate dehydrogenase: AN401_01990, AN401_07925.
- L-1-Pyrroline-3-hydroxy-5-carboxylate => Hydroxyproline. Hydroxyproline + NAD+ <=> L-1-Pyrroline-3-hydroxy-5-carboxylate + NADH + H+ (R03291, EC 1.5.1.2). Catalysed by pyrroline-5-carboxylate reductase: AN401_02205.
- L-1-Pyrroline-3-hydroxy-5-carboxylate => Hydroxyproline. Hydroxyproline + NADP+ <=> L-1-Pyrroline-3-hydroxy-5-carboxylate + NADPH + H+ (R03293, EC 1.5.1.2). Catalysed by pyrroline-5-carboxylate reductase: AN401_02205.
- L-4-Hydroxyglutamate semialdehyde => L-erythro-4-Hydroxyglutamate. L-erythro-4-Hydroxyglutamate + NADH + H+ <=> L-4-Hydroxyglutamate semialdehyde + NAD+ + H2O (R05051, EC 1.2.1.88). Catalysed by RHH-type transcriptional regulator, proline utilization regulon repressor / proline dehydrogenase / delta 1-pyrroline-5-carboxylate dehydrogenase: AN401_01990, AN401_07925.
- L-1-Pyrroline-3-hydroxy-5-carboxylate => L-erythro-4-Hydroxyglutamate. L-1-Pyrroline-3-hydroxy-5-carboxylate + NAD+ + 2 H2O <=> L-erythro-4-Hydroxyglutamate + NADH + H+ (R04444, EC 1.2.1.88). Catalysed by RHH-type transcriptional regulator, proline utilization regulon repressor / proline dehydrogenase / delta 1-pyrroline-5-carboxylate dehydrogenase: AN401_01990, AN401_07925.
- L-1-Pyrroline-3-hydroxy-5-carboxylate => L-erythro-4-Hydroxyglutamate. L-1-Pyrroline-3-hydroxy-5-carboxylate + NADP+ + 2 H2O <=> L-erythro-4-Hydroxyglutamate + NADPH + H+ (R04445, EC 1.2.1.88). Catalysed by RHH-type transcriptional regulator, proline utilization regulon repressor / proline dehydrogenase / delta 1-pyrroline-5-carboxylate dehydrogenase: AN401_01990, AN401_07925.
- L-Ornithine <=> L-Proline. L-Ornithine <=> L-Proline + Ammonia (R00671, EC 4.3.1.12). Catalysed by ornithine cyclodeaminase: AN401_05650.
- Peptide => L-Proline. Peptide + H2O <=> L-Proline + Peptide (R00135, EC 3.4.11.5). Catalysed by proline iminopeptidase: AN401_18580.
- Carboxynorspermidine => Norspermidine. Carboxynorspermidine <=> Norspermidine + CO2 (R09082, EC 4.1.1.96). Catalysed by carboxynorspermidine decarboxylase: AN401_18475.

Name of this pathway: Arginine and proline metabolism - Zobellella denitrificans
KEGG pathway zdf00330
Class: Metabolism > Amino acid metabolism

## Modules complete in this genome
- GABA biosynthesis, prokaryotes, putrescine => GABA (M00136)
- Proline biosynthesis, glutamate => proline (M00015)
- Proline degradation, proline => glutamate (M00970)
